EMBL GEMs Acidiphilium multivorum AIU301: Lysine biosynthesis
Organism: Acidiphilium multivorum AIU301
3 reactions and 2 genes.
The model file names no subsystems; reactions are grouped by the subsystem or pathway that their identifiers have in BiGG, VMH, KEGG or MetaCyc, so a group may be only a fragment of its pathway.

reaction | equation | compartment | EC | gene rule | PMID
THPAT: L-2,3,4,5-tetrahydrodipicolinate N2-acetyltransferase | Acetyl-CoA + H2O + 2,3,4,5-Tetrahydrodipicolinate => CoA + N-Acetyl-L-2-amino-6-oxopimelate | cytosol | 2.3.1.89 | WP_013639307.1 | -
ADAPAT: E N-acetyl-L,L-diaminopimelate aminotransferase | L-Glutamate + N-Acetyl-L-2-amino-6-oxopimelate <=> 2-Oxoglutarate + N6-Acetyl-LL-2,6-diaminoheptanedioate | cytosol | 2.6.1.- | WP_007423190.1 | -
DAPDA: N-acetyl-L,L-diaminopimelate deacetylase | H2O + N6-Acetyl-LL-2,6-diaminoheptanedioate <=> LL-2,6-Diaminoheptanedioate + Acetate | cytosol | 3.5.1.47 | - | -